GMP biosynthesis via salvage pathway in Pseudorhodobacter antarcticus

Class: Purine metabolism. Proteins placed by automatic annotation (unreviewed entries).

Sub-pathway: GMP from guanine
Step 1 of 1: hypoxanthine phosphoribosyltransferase (EC 2.4.2.8); xanthine phosphoribosyltransferase (EC 2.4.2.22). Genes: gpt (SAMN05216227_100727, A0A1H8DJ67)
  GMP + diphosphate = guanine + 5-phospho-alpha-D-ribose 1-diphosphate [RHEA:25424]
  IMP + diphosphate = hypoxanthine + 5-phospho-alpha-D-ribose 1-diphosphate [RHEA:17973]
  XMP + diphosphate = xanthine + 5-phospho-alpha-D-ribose 1-diphosphate [RHEA:10800]
